Glycerol degradation via glycerol kinase pathway in Pseudonocardia hierapolitana

Class: Polyol metabolism. Proteins placed by automatic annotation (unreviewed entries).

Sub-pathway: sn-glycerol 3-phosphate from glycerol
Step 1 of 1: glycerol kinase (EC 2.7.1.30). Genes: glpK (FHX44_115060, A0A561SW98)
  glycerol + ATP = sn-glycerol 3-phosphate + ADP + H(+) [RHEA:21644]
